Pathway: Carbon fixation pathways in prokaryotes - Megalodesulfovibrio gigas
KEGG pathway dgg00720
Organism: Megalodesulfovibrio gigas (Prokaryotes > Bacteria > Thermodesulfobacteriota > Megalodesulfovibrio)
Genes are placed on KEGG's reference pathway by orthology. The organism may not use every step.
Class: Metabolism > Energy metabolism

[Phosphate acetyltransferase-acetate kinase pathway, acetyl-CoA => acetate (module M00579, complete in this genome)]
1) Acetyl-CoA <=> Acetyl phosphate. Acetyl-CoA + Orthophosphate <=> CoA + Acetyl phosphate (R00230, EC 2.3.1.8). Catalysed by phosphate acetyltransferase: DGI_1420.
2) Acetyl phosphate <=> Acetate. ATP + Acetate <=> ADP + Acetyl phosphate (R00315, EC 2.7.2.1). Catalysed by acetate kinase: DGI_1419.

[Reductive citrate cycle (Arnon-Buchanan cycle) (module M00173, partly present)]
1) Acetyl-CoA => Pyruvate. 2 Reduced ferredoxin + Acetyl-CoA + CO2 + 2 H+ <=> 2 Oxidized ferredoxin + Pyruvate + CoA (R01196, EC 1.2.7.1, 1.2.7.11). Catalysed by 2-oxoglutarate/2-oxoacid ferredoxin oxidoreductase subunit alpha: vorA (DGI_0870), porA (DGI_1713); 2-oxoglutarate/2-oxoacid ferredoxin oxidoreductase subunit beta: vorB (DGI_0871), porB (DGI_1712); pyruvate-ferredoxin/flavodoxin oxidoreductase: poR (DGI_0996). Alternatively: Pyruvate + CoA + Oxidized flavodoxin <=> Acetyl-CoA + CO2 + Reduced flavodoxin (R10866, EC 1.2.8.1). Catalysed by pyruvate-ferredoxin/flavodoxin oxidoreductase: poR.
2) Pyruvate => Phosphoenolpyruvate. ATP + Pyruvate + H2O <=> AMP + Phosphoenolpyruvate + Orthophosphate (R00199, EC 2.7.9.2). Catalysed by pyruvate, water dikinase: ppdK (DGI_2250), DGI_2938, DGI_2942, DGI_3042, DGI_3046.
3) Phosphoenolpyruvate => Oxaloacetate. Reaction R00345. No gene is listed for this step.
Alternative to steps 2-3: Pyruvate => Oxaloacetate. ATP + Pyruvate + HCO3- <=> ADP + Orthophosphate + Oxaloacetate (R00344, EC 6.4.1.1). Catalysed by pyruvate carboxylase: pycB (DGI_3402).
4) Oxaloacetate => (S)-Malate. Reaction R00342. No gene is listed for this step.
5) (S)-Malate <=> Fumarate. (S)-Malate <=> Fumarate + H2O (R01082, EC 4.2.1.2). Catalysed by fumarate hydratase subunit alpha: fumA (DGI_1571); fumarate hydratase subunit beta: fumC (DGI_1573).
6) Fumarate <=> Succinate. Quinone + Succinate <=> Hydroquinone + Fumarate (R02164, EC 1.3.5.1). Catalysed by succinate dehydrogenase flavoprotein subunit: frdAII (DGI_0827), fdrA (DGI_1569); succinate dehydrogenase iron-sulfur subunit: frdBII (DGI_0828), fdrB (DGI_1570); succinate dehydrogenase subunit C: fdrCII (DGI_0826), fdrC (DGI_1568).
7) Succinate => Succinyl-CoA. Reaction R00405. No gene is listed for this step.
8) Succinyl-CoA => 2-Oxoglutarate. 2 Reduced ferredoxin + Succinyl-CoA + CO2 + 2 H+ <=> 2 Oxidized ferredoxin + 2-Oxoglutarate + CoA (R01197, EC 1.2.7.11, 1.2.7.3). Catalysed by 2-oxoglutarate/2-oxoacid ferredoxin oxidoreductase subunit alpha: vorA, porA; 2-oxoglutarate/2-oxoacid ferredoxin oxidoreductase subunit beta: vorB, porB; 2-oxoglutarate ferredoxin oxidoreductase subunit delta: vorC (DGI_0869); 2-oxoglutarate ferredoxin oxidoreductase subunit gamma: vorG (DGI_0872).
9) 2-Oxoglutarate => Isocitrate. Isocitrate + NADP+ <=> 2-Oxoglutarate + CO2 + NADPH + H+ (R00267, EC 1.1.1.42). Catalysed by isocitrate dehydrogenase: icd (DGI_1851).
10) Isocitrate => cis-Aconitate. Isocitrate <=> cis-Aconitate + H2O (R01900, EC 4.2.1.3). Catalysed by aconitate hydratase A / 2-methylisocitrate dehydratase: aco (DGI_0463).
11) cis-Aconitate => Citrate. Citrate <=> cis-Aconitate + H2O (R01325, EC 4.2.1.3). Catalysed by aconitate hydratase A / 2-methylisocitrate dehydratase: aco.
12) Citrate => (3S)-Citryl-CoA. Reaction R01322. No gene is listed for this step.
13) (3S)-Citryl-CoA => Oxaloacetate + Acetyl-CoA. Reaction R00354. No gene is listed for this step.

[Further reactions]
Acetyl-CoA => Malonyl-CoA. ATP + Acetyl-CoA + HCO3- <=> ADP + Orthophosphate + Malonyl-CoA (R00742, EC 6.4.1.2). Catalysed by acetyl-CoA carboxylase carboxyl transferase subunit alpha: DGI_3443.
CO2 => CO. CO + H2O + 2 Oxidized ferredoxin <=> CO2 + 2 Reduced ferredoxin + 2 H+ (R07157, EC 1.2.7.4). Catalysed by anaerobic carbon-monoxide dehydrogenase iron sulfur subunit: DGI_2741.
10-Formyltetrahydrofolate => 5,10-Methenyltetrahydrofolate. 5,10-Methenyltetrahydrofolate + H2O <=> 10-Formyltetrahydrofolate + H+ (R01655, EC 3.5.4.9). Catalysed by methylenetetrahydrofolate dehydrogenase (NADP+) / methenyltetrahydrofolate cyclohydrolase: folD (DGI_0702).
5,10-Methenyltetrahydrofolate => 5,10-Methylenetetrahydrofolate. 5,10-Methylenetetrahydrofolate + NADP+ <=> 5,10-Methenyltetrahydrofolate + NADPH (R01220, EC 1.5.1.5). Catalysed by methylenetetrahydrofolate dehydrogenase (NADP+) / methenyltetrahydrofolate cyclohydrolase: folD.
5,10-Methylenetetrahydrofolate => 5-Methyltetrahydrofolate. 5-Methyltetrahydrofolate + NAD+ <=> 5,10-Methylenetetrahydrofolate + NADH + H+ (R07168, EC 1.5.1.54). Catalysed by methylenetetrahydrofolate reductase (NADH): metF (DGI_0415).
Acetate => Acetyl-CoA. ATP + Acetate + CoA <=> AMP + Diphosphate + Acetyl-CoA (R00235, EC 6.2.1.1). Catalysed by acetyl-CoA synthetase: DGI_0581, DGI_1438, DGI_1737.

[Modules complete in this genome]
Phosphate acetyltransferase-acetate kinase pathway, acetyl-CoA => acetate (M00579)
